Heme O biosynthesis in Granulicella pectinivorans

Class: Porphyrin-containing compound metabolism. Proteins placed by automatic annotation (unreviewed entries).

Sub-pathway: heme O from protoheme
Step 1 of 1: heme o synthase (EC 2.5.1.141). Genes: ctaB (SAMN05421771_2478, A0A1I6MEW8)
  heme b + (2E,6E)-farnesyl diphosphate + H2O = Fe(II)-heme o + diphosphate [RHEA:28070]
